Organism: Daucus carota
Source: MapMan bin assignment (PLAZA 5.0)

Genes assigned to this bin (2):
- DCAR_004294
- DCAR_008256

MapMan bin: RNA processing > organelle machinery > plastidial mRNA stabilisation > ribonucleoprotein (CP33b)
Identifier: 16.11.2.4
Parent bin: RNA processing > organelle machinery > plastidial mRNA stabilisation
